A KEGG organism pathway
Organism: Bradyrhizobium vignae (Prokaryotes > Bacteria > Alphaproteobacteria > Bradyrhizobium)
The steps and any description are KEGG's general ones. This genome's genes are matched to them by orthology.

Genes
  bepC (BRAD3257_4537): Outer membrane efflux protein BepC [K12340]
  bepC (BRAD3257_5674): Outer membrane efflux protein BepC [K12340]
  BRAD3257_2835: Type I secretion membrane fusion protein, HlyD [K11003]
  BRAD3257_2834: ABC-type bacteriocin/lantibiotic exporter with N-terminal double-glycine peptidase domain [K11004]
  rhcJ (BRAD3257_7755): Type III secretion component, RhcJ protein [K03222]
  rhcR (BRAD3257_7749): Translocation protein in type III secretion RhcR [K03226]
  BRAD3257_7748: Type III secretion component, RhcS [K03227]
  rhcT (BRAD3257_7746): Type III secretion component, RhcT [K03228]
  rhcU (BRAD3257_7745): Translocation protein in type III secretion system, RhcU [K03229]
  BRAD3257_7769: putative Type III secretion protein, HrcV family (y4yR-like) [K03230]
  rhcN (BRAD3257_7752): ATP synthase in type III secretion system rhcN [K03224; EC 7.4.2.8]
  rhcQ (BRAD3257_7750): Type III secretion system translocation protein, RhcQ [K03225]
  nolV (BRAD3257_7753): Nodulation protein NolV [K03223]
  secD (BRAD3257_4312): Protein translocase subunit SecD [K03072]
  secF (BRAD3257_4313): Protein translocase subunit SecF [K03074]
  secE (BRAD3257_3671): Protein translocase subunit SecE [K03073]
  BRAD3257_4238: Protein translocase, SecG subunit [K03075]
  secY (BRAD3257_3711): preprotein translocase membrane subunit [K03076]
  yajC (BRAD3257_4311): Immunogenic membrane protein YajC [K03210]
  yidC (BRAD3257_8529): Membrane protein insertase YidC [K03217]
  secA (BRAD3257_0574): preprotein translocase subunit, ATPase [K03070; EC 7.4.2.8]
  ftsY (BRAD3257_0371): Signal recognition particle receptor FtsY [K03110]
  secB (BRAD3257_0201): Protein-export protein SecB [K03071]
  ffh (BRAD3257_0363): Signal Recognition Particle (SRP) component with 4.5S RNA (ffs) [K03106; EC 3.6.5.4]
  tatA (BRAD3257_4300): Sec-independent protein translocase protein TatA [K03116]
  tatB (BRAD3257_4301): Sec-independent protein translocase protein TatB [K03117]
  tatC (BRAD3257_4302): Sec-independent protein translocase protein TatC [K03118]
  BRAD3257_4695: exported protein of unknown function [K12342]
  BRAD3257_2644: protein of unknown function [K03197]
  BRAD3257_1571: conserved membrane protein of unknown function [K03205; EC 7.4.2.8]

Name of this pathway: Bacterial secretion system - Bradyrhizobium vignae
KEGG pathway bvz03070
Class: Environmental Information Processing > Membrane transport
